# RNA processing > RNA surveillance > mRNA deadenylation-dependent decay > XRN4-exoribonuclease cofactor (LARP1)

Organism: Zostera marina
Source: MapMan bin assignment (PLAZA 5.0)

Genes assigned to this bin (1):
- Zosma01g39390

Identifier: 16.4.2.4
Parent bin: RNA processing > RNA surveillance > mRNA deadenylation-dependent decay
